Pathway: Ribosome - Terasakiella halodenitrificans LRMN1-isolate
KEGG pathway thaf03010
Organism: Terasakiella halodenitrificans LRMN1-isolate (Prokaryotes > Bacteria > Alphaproteobacteria > Rhodospirillales)
Projected from a reference pathway through KEGG orthologs, so not all of it need apply to this organism.
Only part of this genome's gene assignments is listed here.
Class: Genetic Information Processing > Translation

[Genes]
  rplX (ACNI26_11575): large subunit ribosomal protein L24 [K02895]
  rpmG (ACNI26_06775): large subunit ribosomal protein L33 [K02913]
  ykgO (ACNI26_06460): large subunit ribosomal protein L36 [K02919]
  rpsS (ACNI26_11610): small subunit ribosomal protein S19 [K02965]
